Fatty acid beta-oxidation in endosymbiont of Tevnia jerichonana (vent Tica)

Class: Lipid metabolism. Proteins placed by automatic annotation (unreviewed entries).

Member: long-chain-acyl-CoA dehydrogenase (EC 1.3.8.8); medium-chain acyl-CoA dehydrogenase (EC 1.3.8.7). Genes: fadE (TevJSym_bc00280, G2FIF7)
  a long-chain 2,3-saturated fatty acyl-CoA + oxidized [electron-transfer flavoprotein] + H(+) = a long-chain (2E)-enoyl-CoA + reduced [electron-transfer flavoprotein] [RHEA:17721]
  a medium-chain 2,3-saturated fatty acyl-CoA + oxidized [electron-transfer flavoprotein] + H(+) = a medium-chain (2E)-enoyl-CoA + reduced [electron-transfer flavoprotein] [RHEA:14477]
